A KEGG organism pathway
Organism: Aster yellows witches'-broom phytoplasma AYWB (Prokaryotes > Bacteria > Mycoplasmatota > Phytoplasma)
The steps and any description are KEGG's general ones. This genome's genes are matched to them by orthology.

Genes
  secA (AYWB_304): preprotein translocase subunit SecA [K03070; EC 7.4.2.8]
  secY (AYWB_502): preprotein translocase subunit SecY [K03076]
  ffh (AYWB_065): signal recognition particle subunit SRP54 [K03106; EC 3.6.5.4]
  ftsY (AYWB_064): fused signal recognition particle receptor [K03110]
  yidC (AYWB_472): YidC/Oxa1 family membrane protein insertase [K03217]

This pathway is Bacterial secretion system - Aster yellows witches'-broom phytoplasma AYWB.
KEGG pathway ayw03070
Class: Environmental Information Processing > Membrane transport

Gram-negative bacteria secrete a wide range of proteins whose functions include biogenesis of organelles, such as pilli and flagella, nutrient acquisition, virulence, and efflux of drugs and other toxins. Six distinct secretion systems have been shown to mediate protein export through the inner and outer membranes of Gram-negative bacteria. These pathways are highly conserved throughout the Gram-negative bacterial species. In Gram-positive bacteria, secreted proteins are commonly translocated across the single membrane by the Sec pathway or the two-arginine (Tat) pathway.
